Phytoene biosynthesis in Nocardia terrae

Class: Carotenoid biosynthesis. Proteins placed by automatic annotation (unreviewed entries).

Other members. Genes: GPX89_33625 (A0A7K1V6J2)
